A KEGG organism pathway
Organism: Thalassomonas actiniarum (Prokaryotes > Bacteria > other Gammaproteobacteria > Thalassomonas)
Projected from a reference pathway through KEGG orthologs, so not all of it need apply to this organism.

Reactions:
Palmitoyl-CoA => Hexadecanoic acid. Palmitoyl-CoA + H2O <=> CoA + Hexadecanoic acid (R01274, EC 3.1.2.2, 3.1.2.20, 3.1.2.-). Catalysed by acyl-CoA thioesterase I: SG35_012610; acyl-CoA thioesterase II: tesB (SG35_027855).
Stearoyl-CoA => Oleoyl-CoA. Stearoyl-CoA + 2 Ferrocytochrome b5 + Oxygen + 2 H+ <=> Oleoyl-CoA + 2 Ferricytochrome b5 + 2 H2O (R02222, EC 1.14.19.1). Catalysed by stearoyl-CoA desaturase (Delta-9 desaturase): SG35_026735.
Palmitoyl-CoA => Palmitoleoyl-CoA. Palmitoyl-CoA + 2 Ferrocytochrome b5 + Oxygen + 2 H+ <=> Palmitoleoyl-CoA + 2 Ferricytochrome b5 + 2 H2O (R12173, EC 1.14.19.1). Catalysed by stearoyl-CoA desaturase (Delta-9 desaturase): SG35_026735.

The pathway described above: Biosynthesis of unsaturated fatty acids - Thalassomonas actiniarum
KEGG pathway tact01040
Class: Metabolism > Lipid metabolism
